# Protein modification > lipidation > glycophosphatidylinositol (GPI) anchor addition > GPI pre-assembly > phosphoethanolamine transferase-I (PIG-N)

Organism: Dioscorea dumetorum
Source: MapMan bin assignment (PLAZA 5.0)

Genes assigned to this bin (1):
- DDU506G0220

Identifier: 18.3.4.1.6
Parent bin: Protein modification > lipidation > glycophosphatidylinositol (GPI) anchor addition > GPI pre-assembly
